Lipoic acid metabolism - Salinicoccus bachuensis
KEGG pathway sbah00785
Organism: Salinicoccus bachuensis (Prokaryotes > Bacteria > Bacilli > Salinicoccus)
Projected from a reference pathway through KEGG orthologs, so not all of it need apply to this organism.
Only part of this genome's gene assignments is listed here.
Class: Metabolism > Metabolism of cofactors and vitamins

[Glycine cleavage system (module M00621, partly present)]
(1) Glycine + Lipoylprotein <=> [Protein]-S8-aminomethyldihydrolipoyllysine + CO2 (R03425, EC 1.4.4.2). Catalysed by glycine cleavage system P protein (glycine dehydrogenase) subunit 1: gcvPA (RQP18_06640).
(2) [Protein]-S8-aminomethyldihydrolipoyllysine + Tetrahydrofolate <=> Dihydrolipoylprotein + 5,10-Methylenetetrahydrofolate + Ammonia (R04125, EC 2.1.2.10). Catalysed by glycine cleavage system T protein (aminomethyltransferase): gcvT (RQP18_06635).
(3) Dihydrolipoylprotein <=> Lipoylprotein. Dihydrolipoylprotein + NAD+ <=> Lipoylprotein + NADH + H+ (R03815, EC 1.8.1.4). Catalysed by dihydrolipoyl dehydrogenase: lpdA (RQP18_04480), lpdA (RQP18_06760).
(4) From the substrate of step 2: Glycine + Tetrahydrofolate => Ammonia + 5,10-Methylenetetrahydrofolate. Glycine + Tetrahydrofolate + NAD+ <=> 5,10-Methylenetetrahydrofolate + Ammonia + CO2 + NADH + H+ (R01221, EC 1.4.1.27). Catalysed by glycine cleavage system P protein (glycine dehydrogenase) subunit 1: gcvPA; dihydrolipoyl dehydrogenase: lpdA; glycine cleavage system T protein (aminomethyltransferase): gcvT; glycine cleavage system H protein: gcvH (RQP18_02385).

[Lipoic acid biosynthesis, plants and bacteria, octanoyl-ACP => dihydrolipoyl-E2/H (module M00881, partly present)]
(1) Octanoyl-[acp] => [Lipoyl-carrier protein E2]-N6-octanoyl-L-lysine. Reaction R12427.
(2) [Lipoyl-carrier protein E2]-N6-octanoyl-L-lysine => Enzyme N6-(dihydrolipoyl)lysine. [Lipoyl-carrier protein E2]-N6-octanoyl-L-lysine + [Fe-S] cluster scaffold protein carrying a [4Fe-4S]2+ cluster + 2 S-Adenosyl-L-methionine + 2 Reduced [2Fe-2S] ferredoxin + 8 H+ <=> Enzyme N6-(dihydrolipoyl)lysine + [Fe-S] cluster scaffold protein + 2 Hydrogen sulfide + 4 Fe2+ + 2 L-Methionine + 2 5'-Deoxyadenosine + 2 Oxidized [2Fe-2S] ferredoxin (R12423, EC 2.8.1.8). Catalysed by lipoyl synthase: lipA (RQP18_02535).
(3) From the substrate of step 1: Octanoyl-[acp] => [Glycine cleavage system H]-N6-octanoyl-L-lysine. Reaction R12428.
(4) [Glycine cleavage system H]-N6-octanoyl-L-lysine => Dihydrolipoylprotein. [Glycine cleavage system H]-N6-octanoyl-L-lysine + [Fe-S] cluster scaffold protein carrying a [4Fe-4S]2+ cluster + 2 S-Adenosyl-L-methionine + 2 Reduced [2Fe-2S] ferredoxin + 8 H+ <=> Dihydrolipoylprotein + [Fe-S] cluster scaffold protein + 2 Hydrogen sulfide + 4 Fe2+ + 2 L-Methionine + 2 5'-Deoxyadenosine + 2 Oxidized [2Fe-2S] ferredoxin (R12424, EC 2.8.1.8). Catalysed by lipoyl synthase: lipA.

[Further reactions]
  Pyruvate + Thiamin diphosphate => 2-(alpha-Hydroxyethyl)thiamine diphosphate. Pyruvate + Thiamin diphosphate <=> 2-(alpha-Hydroxyethyl)thiamine diphosphate + CO2 (R00014, EC 1.2.4.1). Catalysed by pyruvate dehydrogenase E1 component subunit alpha: pdhA (RQP18_04465), pdhA (RQP18_12140); pyruvate dehydrogenase E1 component subunit beta: RQP18_04470.
  2-(alpha-Hydroxyethyl)thiamine diphosphate + Enzyme N6-(lipoyl)lysine <=> [Dihydrolipoyllysine-residue acetyltransferase] S-acetyldihydrolipoyllysine + Thiamin diphosphate (R03270, EC 1.2.4.1). Catalysed by pyruvate dehydrogenase E1 component subunit alpha: pdhA; pyruvate dehydrogenase E1 component subunit beta: RQP18_04470.
  Enzyme N6-(dihydrolipoyl)lysine <=> Enzyme N6-(lipoyl)lysine. Enzyme N6-(dihydrolipoyl)lysine + NAD+ <=> Enzyme N6-(lipoyl)lysine + NADH + H+ (R07618, EC 1.8.1.4). Catalysed by dihydrolipoyl dehydrogenase: lpdA.
  [Dihydrolipoyllysine-residue succinyltransferase] S-glutaryldihydrolipoyllysine => Enzyme N6-(dihydrolipoyl)lysine + Glutaryl-CoA. Glutaryl-CoA + Enzyme N6-(dihydrolipoyl)lysine <=> CoA + [Dihydrolipoyllysine-residue succinyltransferase] S-glutaryldihydrolipoyllysine (R02571, EC 2.3.1.61). Catalysed by 2-oxoglutarate dehydrogenase E2 component (dihydrolipoamide succinyltransferase): odhB (RQP18_07225).
  [Dihydrolipoyllysine-residue succinyltransferase] S-succinyldihydrolipoyllysine => Succinyl-CoA + Enzyme N6-(dihydrolipoyl)lysine. Succinyl-CoA + Enzyme N6-(dihydrolipoyl)lysine <=> CoA + [Dihydrolipoyllysine-residue succinyltransferase] S-succinyldihydrolipoyllysine (R02570, EC 2.3.1.61). Catalysed by 2-oxoglutarate dehydrogenase E2 component (dihydrolipoamide succinyltransferase): odhB.

[Modules complete in this genome]
  Lipoic acid biosynthesis, animals and bacteria, octanoyl-ACP => dihydrolipoyl-H => dihydrolipoyl-E2 (M00883)
